7-cyano-7-deazaguanine biosynthesis in Geomonas limicola

Class: Purine metabolism. Proteins placed by automatic annotation (unreviewed entries).

Member: 6-carboxytetrahydropterin synthase (EC 4.1.2.50). Genes: queD (GMLC_38140, A0A6V8NC95)
  7,8-dihydroneopterin 3'-triphosphate + H2O = 6-carboxy-5,6,7,8-tetrahydropterin + triphosphate + acetaldehyde + 2 H(+) [RHEA:27966]
Member: 7-carboxy-7-deazaguanine synthase (EC 4.3.99.3). Genes: queE (GMLC_38130, A0A6V8NEK2)
  6-carboxy-5,6,7,8-tetrahydropterin + H(+) = 7-carboxy-7-carbaguanine + NH4(+) [RHEA:27974]
Member: 7-cyano-7-deazaguanine synthase (EC 6.3.4.20). Genes: queC (GMLC_21350, A0A6V8N7K5)
  7-carboxy-7-carbaguanine + NH4(+) + 2 ATP = 7-cyano-7-carbaguanine + 2 AMP + 2 diphosphate + 2 H(+) [RHEA:27982]
